Organism: Homo sapiens

Predicted complexes listed under this subunit:
- CAPN15, RND2, MERTK, NBEAL1, PRICKLE2, ANKRD18A, TC2N, MATCAP2, NKD1, RNF125, PRICKLE1, SECISBP2, CDCA7, MOV10L1, NRSN2, [this subunit], DACT1, ANKIB1, DIP2C, KCNE3, ROBO1 [hu.MAP3]

Subunit: RIMS4